Oxidative phosphorylation in Cafeteria roenbergensis

Class: Energy metabolism. Proteins placed by automatic annotation (unreviewed entries).

Member: cytochrome-c oxidase (EC 7.1.1.9). Genes: COI (FNF29_10007, A0A5A8C013)
  4 Fe(II)-[cytochrome c] + O2 + 8 H(+)(in) = 4 Fe(III)-[cytochrome c] + 2 H2O + 4 H(+)(out) [RHEA:11436]
